# RNA degradation - Bacteroides xylanisolvens
KEGG pathway bxy03018
Organism: Bacteroides xylanisolvens (Prokaryotes > Bacteria > Bacteroidota > Bacteroides)
Projected from a reference pathway through KEGG orthologs, so not all of it need apply to this organism.
Class: Genetic Information Processing > Folding, sorting and degradation

Genes
* BXY_12410: 6-phosphofructokinase [K00850; EC 2.7.1.11]
* BXY_13610: Polyphosphate kinase [K00937; EC 2.7.4.1]
* BXY_16810: polyribonucleotide nucleotidyltransferase [K00962; EC 2.7.7.8]
* BXY_36890: enolase [K01689; EC 4.2.1.11]
* BXY_46120: transcription termination factor Rho [K03628]
* BXY_14950: ATP-dependent DNA helicase, RecQ-like [K03654; EC 5.6.2.4]
* BXY_37390: ATP-dependent DNA helicase, RecQ family [K03654; EC 5.6.2.4]
* BXY_47340: ATP-dependent DNA helicase RecQ [K03654; EC 5.6.2.4]
* BXY_37230: chaperone protein DnaK [K04043]
* BXY_14750: chaperonin GroL [K04077; EC 5.6.1.7]
* BXY_25390: Superfamily II DNA and RNA helicases [K05592; EC 5.6.2.7]
* BXY_17700: Superfamily II DNA and RNA helicases [K11927; EC 5.6.2.7]
* BXY_21730: RNAse R [K12573; EC 3.1.13.1]
* BXY_21530: ribonuclease J [K12574; EC 3.1.-.-]
* BXY_35400: ribonucrease Y [K18682; EC 3.1.-.-]
